RNA biosynthesis > transcriptional regulation (part 3 of 3)
Zea mays, MapMan bin assignment (MapMan store resource 537)

Identifier: 15.5
Parent bin: RNA biosynthesis
Child terms with annotated genes: RNA biosynthesis > transcriptional regulation > C2C2 transcription factor superfamily (128); RNA biosynthesis > transcriptional regulation > transcription factor (E2F) (14); RNA biosynthesis > transcriptional regulation > transcription factor (EIL) (9); RNA biosynthesis > transcriptional regulation > transcription factor (GRAS) (87); RNA biosynthesis > transcriptional regulation > transcription factor (HSF) (31); RNA biosynthesis > transcriptional regulation > transcription factor (MADS/AGL) (78); RNA biosynthesis > transcriptional regulation > transcription factor (C2H2-ZF) (168); RNA biosynthesis > transcriptional regulation > transcription factor (C3H-ZF) (55); RNA biosynthesis > transcriptional regulation > transcription factor (NAC) (136); RNA biosynthesis > transcriptional regulation > transcription factor (SBP) (37); RNA biosynthesis > transcriptional regulation > transcription factor (TCP) (45); RNA biosynthesis > transcriptional regulation > MYB  transcription factor superfamily (289); RNA biosynthesis > transcriptional regulation > transcription factor (Trihelix) (35); RNA biosynthesis > transcriptional regulation > transcription factor (TUB) (18); RNA biosynthesis > transcriptional regulation > WRKY transcription factor activity (137); RNA biosynthesis > transcriptional regulation > transcription factor (ARR-B) (11); RNA biosynthesis > transcriptional regulation > transcription factor (AS2/LOB) (46); RNA biosynthesis > transcriptional regulation > transcription factor (ARID) (5); RNA biosynthesis > transcriptional regulation > transcription factor (CAMTA) (23); RNA biosynthesis > transcriptional regulation > transcription factor (ELF3) (2); RNA biosynthesis > transcriptional regulation > transcription factor (GeBP) (13); RNA biosynthesis > transcriptional regulation > transcription factor (PHD) (7); RNA biosynthesis > transcriptional regulation > Homeobox  transcription factor superfamily (156); RNA biosynthesis > transcriptional regulation > transcription factor (bHLH) (244); RNA biosynthesis > transcriptional regulation > transcription factor (S1Fa) (1); RNA biosynthesis > transcriptional regulation > transcription factor (BBR/BPC) (3); RNA biosynthesis > transcriptional regulation > transcription factor (BSD) (14); RNA biosynthesis > transcriptional regulation > transcription factor (VOZ) (5); RNA biosynthesis > transcriptional regulation > phosphatase-type transcription factor (DBP) (8); RNA biosynthesis > transcriptional regulation > transcription factor (BZR) (10); RNA biosynthesis > transcriptional regulation > transcription factor (LFY) (2); RNA biosynthesis > transcriptional regulation > transcription factor (LIM) (8); RNA biosynthesis > transcriptional regulation > transcription factor (HRT) (1); RNA biosynthesis > transcriptional regulation > bZIP  transcription factor superfamily (145); RNA biosynthesis > transcriptional regulation > transcription factor (PLATZ) (17); RNA biosynthesis > transcriptional regulation > transcription factor (ULT) (2); RNA biosynthesis > transcriptional regulation > transcription factor (TIFY) (25); RNA biosynthesis > transcriptional regulation > transcription factor (FRS/FRF) (18); RNA biosynthesis > transcriptional regulation > transcription factor (SRS) (10); RNA biosynthesis > transcriptional regulation > transcription factor (HUA2) (6); RNA biosynthesis > transcriptional regulation > transcription factor (DPB3) (2); RNA biosynthesis > transcriptional regulation > plant-specific transcription factor (ALOG) (18); RNA biosynthesis > transcriptional regulation > NF-Y transcription factor complex (42); RNA biosynthesis > transcriptional regulation > B3  transcription factor superfamily (78); RNA biosynthesis > transcriptional regulation > GRF-GIF transcription factor complex (26); RNA biosynthesis > transcriptional regulation > transcriptional repression (44); RNA biosynthesis > transcriptional regulation > transcriptional co-activator (BET/GTE) (15); RNA biosynthesis > transcriptional regulation > transcriptional co-activator (P15) (3); RNA biosynthesis > transcriptional regulation > transcriptional co-regulator (OFP) (43); RNA biosynthesis > transcriptional regulation > transcriptional co-regulator (Pirin) (6); RNA biosynthesis > transcriptional regulation > transcriptional co-regulator (Oberon) (6); RNA biosynthesis > transcriptional regulation > NIN-like  transcription factor superfamily (16); RNA biosynthesis > transcriptional regulation > AP2/ERF  transcription factor superfamily (171); RNA biosynthesis > transcriptional regulation > AHL transcription factor superfamily (36); RNA biosynthesis > transcriptional regulation > transcription factor (TCX/CPP) (12)

RNA biosynthesis > transcriptional regulation > transcription factor (VOZ) (5):
LOC100285155 LOC100280171 Zm00001d041158 LOC109942267 LOC542193

RNA biosynthesis > transcriptional regulation > phosphatase-type transcription factor (DBP) (8):
LOC100217306, LOC100191216, LOC100279979, LOC100280758, LOC100384116, LOC100502328, LOC100193064, LOC100273199

RNA biosynthesis > transcriptional regulation > transcription factor (BZR) (10):
- Zm00001d053975
- LOC103627031 (protein BZR1 homolog 4)
- LOC100194109 (Protein BRASSINAZOLE-RESISTANT 1)
- LOC103633350 (protein BZR1 homolog 1-like)
- LOC100216929 (BES transcription factor)
- LOC100274111 (uncharacterized LOC100274111)
- LOC100381940 (uncharacterized LOC100381940)
- Zm00001d053543
- LOC103649675 (uncharacterized LOC103649675)
- LOC100278364 (uncharacterized LOC100278364)

RNA biosynthesis > transcriptional regulation > transcription factor (LFY) (2):
LOC103645994, LOC542098

RNA biosynthesis > transcriptional regulation > transcription factor (LIM) (8):
- LOC100194335 (uncharacterized LOC100194335)
- LOC100272616 (uncharacterized LOC100272616)
- LOC100281283 (uncharacterized LOC100281283)
- LOC100281636 (uncharacterized LOC100281636)
- LOC100381874 (uncharacterized LOC100381874)
- LOC100502420 (LIM domain-containing protein PLIM2b)
- LOC103629948 (clumping factor A)
- LOC541782 (pollen-specific protein SF3)

RNA biosynthesis > transcriptional regulation > transcription factor (HRT) (1):
- LOC100191878 (uncharacterized LOC100191878)

RNA biosynthesis > transcriptional regulation > bZIP  transcription factor superfamily (145):
- LOC542704 (opaque2 heterodimerizing protein 1)
- Zm00001d046664
- LOC103628579 (transcription factor TGAL6)
- Zm00001d043908
- LOC100286364 (uncharacterized LOC100286364)
- LOC100284069 (transcription factor HBP-1a)
- LOC100191211 (uncharacterized LOC100191211)
- LOC103654950 (transcription factor HBP-1a)
- LOC100501609 (uncharacterized LOC100501609)
- LOC100216655 (bZIP transcription factor 16)
- LOC109944035 (transcription factor TGAL7)
- LOC100284034 (uncharacterized LOC100284034)
- LOC100191786 (uncharacterized LOC100191786)
- LOC109943557 (bZIP transcription factor RISBZ2)
- LOC100286334 (uncharacterized LOC100286334)
- LOC103654746 (basic leucine zipper 19)
- LOC103639594 (transcription factor RF2a)
- LOC103634871 (transcription factor HY5)
- LOC103636447 (bZIP transcription factor 12)
- LOC103654423 (transcription factor RF2a)
- LOC103633042 (transcription factor RF2a)
- LOC103654051 (basic leucine zipper 8-like)
- FEA4 (Fasciated Ear4)
- LOC100274089 (uncharacterized LOC100274089)
- LOC100279481 (uncharacterized LOC100279481)
- LOC100383078 (uncharacterized LOC100383078)
- LOC103640770 (light-inducible protein CPRF2)
- LOC100502540 (ABRE binding protein)
- LOC100281320 (uncharacterized LOC100281320)
- Zm00001d014710
- LOC100284557 (uncharacterized LOC100284557)
- LOC100285656 (bZIP transcription factor 44)
- LOC103639220 (bZIP transcription factor 53)
- LOC100193071 (uncharacterized LOC100193071)
- Zm00001d025638
- LOC542237 (opaque2 heterodimerizing protein 2)
- LOC103647110 (BTB/POZ domain and ankyrin repeat-containing protein NH5.1)
- LOC100281065 (uncharacterized LOC100281065)
- LOC100193967 (uncharacterized LOC100193967)
- LOC100272950 (uncharacterized LOC100272950)
- LOC100502386 (uncharacterized LOC100502386)
- LOC100280716 (uncharacterized LOC100280716)
- LOC542188 (bZIP transcription factor 1)
- LOC100273514 (uncharacterized LOC100273514)
- LOC542375 (opaque endosperm 2)
- LOC103630819 (transcription factor HBP-1a)
- LOC103625846 (ocs element-binding factor 1-like)
- LOC103626859 (transcription factor TGAL9)
- LOC100286290 (uncharacterized LOC100286290)
- OBF1 (Ocs element-binding factor 1)
- LOC100382174 (uncharacterized LOC100382174)
- LOC100193330 (Transcription factor PosF21)
- LOC100194309 (uncharacterized LOC100194309)
- LOC103640657 (BTB/POZ domain and ankyrin repeat-containing protein NH5.2)
- LOC100285149 (ABA response element binding factor)
- LOC103627679 (bZIP transcription factor RISBZ3)
- Zm00001d050588
- LOC542187 (DNA-binding protein EMBP-1)
- Zm00001d006223
- Zm00001d037316
- LOC103650745 (BTB/POZ domain and ankyrin repeat-containing protein NPR5)
- LOC103632894 (basic leucine zipper 8)
- LOC103635063 (protein DOG1-like 4)
- LOC103637889 (bZIP transcription factor 46)
- LOC100383828 (bZIP-type transcription factor pseudogene)
- LOC100280215 (putative bZIP transcription factor superfamily protein)
- LOC103639784 (uncharacterized LOC103639784)
- LOC100192007 (uncharacterized LOC100192007)
- LOC100272272 (uncharacterized LOC100272272)
- LOC103651916 (transcriptional activator TAF-1-like)
- bZIP45 (light-inducible protein CPRF-2)
- LOC542309 (G-box binding factor 1)
- Zm00001d018729
- LOC100281171 (uncharacterized LOC100281171)
- LOC100191182 (uncharacterized LOC100191182)
- LOC100275351 (Basic leucine zipper 25)
- LOC100272663 (uncharacterized LOC100272663)
- Zm00001d041046
- LOC542700 (low temperature-induced protein15)
- LOC103647074 (G-box-binding factor 1)
- LOC100282182 (uncharacterized LOC100282182)
- LOC542466 (maize Em binding protein-1a)
- LOC111043195 (uncharacterized LOC111043195)
- LOC100279873 (uncharacterized LOC100279873)
- LOC103649730 (protein DOG1-like 2)
- LOC100285024 (transcription factor RF2b)
- LOC103647515 (basic leucine zipper 43)
- LOC100284582 (uncharacterized LOC100284582)
- LOC103641140 (DNA-binding protein EMBP-1)
- LOC100304292 (glucose-6-phosphate 1-dehydrogenase)
- LOC100281364 (uncharacterized LOC100281364)
- LOC100285278 (uncharacterized LOC100285278)
- LOC541670 (liguleless 2)
- LOC542407 (octopine synthase binding factor 3)
- LOC103636641 (basic leucine zipper 6)
- LOC100273140 (uncharacterized LOC100273140)
- LOC100285282 (uncharacterized LOC100285282)
- LOC100192658 (uncharacterized LOC100192658)
- LOC109946079 (BTB/POZ domain and ankyrin repeat-containing protein NH5.2)
- LOC100192709 (uncharacterized LOC100192709)
- Zm00001d031194
- LOC103644180 (bZIP transcription factor RISBZ2)
- LOC100283578 (uncharacterized LOC100283578)
- LOC100502433 (uncharacterized LOC100502433)
- LOC542756 (uncharacterized LOC542756)
- LOC100384258 (uncharacterized LOC100384258)
- LOC103640762 (transcription factor TGAL11)
- LOC103636459 (transcription factor LG2-like)
- Zm00001d007022
- LOC103626563 (transcription factor HBP-1a)
- LOC103633044 (transcription factor RF2a)
- LOC103644612 (bZIP transcription factor 53)
- LOC100191685 (uncharacterized LOC100191685)
- LOC103631376 (putative bZIP transcription factor superfamily protein)
- LOC100274148 (uncharacterized LOC100274148)
- LOC103638645 (transcription factor HY5)
- LOC103654461 (basic leucine zipper 43)
- LOC100274522 (uncharacterized LOC100274522)
- LOC109943776 (ocs element-binding factor 1-like)
- Zm00001d034093
- LOC107275238 (bZIP transcription factor 53)
- LOC100283911 (uncharacterized LOC100283911)
- LOC111274020 (uncharacterized LOC111274020)
- LOC100502357 (basic leucine-zipper 52)
- LOC100193658 (uncharacterized LOC100193658)
- LOC100286123 (uncharacterized LOC100286123)
- LOC100272726 (uncharacterized LOC100272726)
- LOC100283747 (uncharacterized LOC100283747)
- LOC100193779 (uncharacterized LOC100193779)
- LOC100285782 (uncharacterized LOC100285782)
- LOC100381716 (uncharacterized LOC100381716)
- LOC100286001 (uncharacterized LOC100286001)
- LOC100192956 (uncharacterized LOC100192956)
- LOC100273609 (uncharacterized LOC100273609)
- LOC100280864 (uncharacterized LOC100280864)
- LOC100286318 (uncharacterized LOC100286318)
- LOC100284949 (DNA-binding protein EMBP-1)
- LOC100037791 (uncharacterized LOC100037791)
- LOC100192650 (uncharacterized LOC100192650)
- LOC100279460 (uncharacterized LOC100279460)
- LOC100384496 (uncharacterized LOC100384496)
- LOC103654357 (bZIP transcription factor 16)
- LOC103644073 (uncharacterized LOC103644073)
- LOC103626765 (basic leucine zipper 8)
- LOC100191233 (uncharacterized LOC100191233)

RNA biosynthesis > transcriptional regulation > transcription factor (PLATZ) (17):
- LOC100276787 (uncharacterized LOC100276787)
- LOC103626867 (uncharacterized LOC103626867)
- LOC103626673 (uncharacterized LOC103626673)
- Zm00001d028594
- LOC100278906 (uncharacterized LOC100278906)
- LOC103636044 (PLATZ transcription factor family protein)
- LOC103655609 (PLATZ transcription factor family protein)
- LOC103639033 (uncharacterized LOC103639033)
- LOC100502289 (uncharacterized LOC100502289)
- LOC100284599 (zinc-binding protein)
- LOC100216682 (uncharacterized LOC100216682)
- LOC103640526 (uncharacterized LOC103640526)
- LOC100277057 (uncharacterized LOC100277057)
- LOC100192517 (uncharacterized LOC100192517)
- LOC100277728 (PLATZ transcription factor)
- LOC100279056 (uncharacterized LOC100279056)
- LOC103626730 (PLATZ transcription factor family protein)

RNA biosynthesis > transcriptional regulation > transcription factor (ULT) (2):
LOC100276826, LOC100273310

RNA biosynthesis > transcriptional regulation > transcription factor (TIFY) (25):
- LOC100274370 (putative tify domain/CCT motif transcription factor family protein)
- LOC100284541 (uncharacterized LOC100284541)
- LOC103626249 (protein TIFY 10b)
- gpm925 (ZIM motif family protein)
- LOC100285509 (uncharacterized LOC100285509)
- LOC103643992 (protein TIFY 3)
- LOC100384736 (uncharacterized LOC100384736)
- LOC100276585 (Protein TIFY 10B)
- LOC100276383 (Protein TIFY 10B)
- LOC100383759 (uncharacterized LOC100383759)
- LOC103638584 (protein TIFY 3)
- LOC100284979 (uncharacterized LOC100284979)
- LOC100281912 (uncharacterized LOC100281912)
- LOC100273108 (uncharacterized LOC100273108)
- LOC100286212 (uncharacterized LOC100286212)
- LOC100191257 (uncharacterized LOC100191257)
- LOC103626248 (protein TIFY 11c)
- LOC100284778 (uncharacterized LOC100284778)
- LOC100384222 (uncharacterized LOC100384222)
- LOC103651689 (protein TIFY 3)
- LOC103643602 (protein TIFY 11d)
- LOC103633348 (protein TIFY 3)
- LOC100283151 (uncharacterized LOC100283151)
- LOC100282471 (pnFL-2)
- LOC103647411 (uncharacterized LOC103647411)

RNA biosynthesis > transcriptional regulation > transcription factor (FRS/FRF) (18):
- LOC100216637 (uncharacterized LOC100216637)
- LOC100274145 (uncharacterized LOC100274145)
- LOC100280229 (FAR1 transcription factor)
- LOC100381780 (uncharacterized LOC100381780)
- LOC103627272 (protein FAR1-RELATED SEQUENCE 5)
- LOC103627396 (protein FAR1-RELATED SEQUENCE 6)
- LOC103627397 (protein FAR1-RELATED SEQUENCE 6)
- LOC103633192 (protein FAR1-RELATED SEQUENCE 5)
- LOC103633222 (protein FAR1-RELATED SEQUENCE 5)
- LOC103633754 (uncharacterized LOC103633754)
- LOC103638664 (protein FAR1-RELATED SEQUENCE 5)
- LOC103642138 (uncharacterized LOC103642138)
- LOC103644106 (protein FAR1-RELATED SEQUENCE 4)
- LOC103644317 (protein FAR1-RELATED SEQUENCE 6)
- LOC103646318 (protein FAR1-RELATED SEQUENCE 6)
- LOC103653052 (protein FAR1-RELATED SEQUENCE 5)
- Zm00001d035159
- Zm00001d044646

RNA biosynthesis > transcriptional regulation > transcription factor (SRS) (10):
LOC100191342, LOC100272637, LOC100284538, LOC100502392, LOC100857065, LOC103626446, LOC103629573, LOC103633089, LOC103647615, LOC109941997

RNA biosynthesis > transcriptional regulation > transcription factor (HUA2) (6):
Zm00001d053398 LOC103654440 LOC103639119 LOC103653602 LOC100384540 LOC103644661

RNA biosynthesis > transcriptional regulation > transcription factor (DPB3) (2):
LOC101027179 LOC103644329

RNA biosynthesis > transcriptional regulation > plant-specific transcription factor (ALOG) (18):
LOC100278742 LOC100278049 LOC103651051 LOC100217086 LOC103629646 LOC103635755 LOC100275232 LOC100304411 LOC103630273 LOC100192495 LOC103636537 LOC100273939 LOC100502216 LOC100274783 LOC100217012 LOC100276429 LOC100381724 LOC100192901

RNA biosynthesis > transcriptional regulation > NF-Y transcription factor complex (42):
LOC100191652, LOC100193094, LOC100194182, LOC100194365, LOC100217109, LOC100273424, LOC100273685, LOC100277570, LOC100278921, LOC100280919, LOC100281247, LOC100281337, LOC100281601, LOC100282696, LOC100282719, LOC100282924, LOC100283252, LOC100283565, LOC100284408, LOC100285814, LOC100285917, LOC100304371, LOC100383246, LOC100383789, LOC100502538,
LOC101027253, LOC103627669, LOC103632093, LOC103642208, LOC103644713, LOC103644724, LOC103647526, LOC103647828, LOC103648324, LOC103650792, LOC103653048, LOC103654015, LOC109941577, LOC109941795, LOC542390, LOC542498, Zm00001d039957

RNA biosynthesis > transcriptional regulation > B3  transcription factor superfamily (78):
- LOC100191784 (uncharacterized LOC100191784)
- LOC100192994 (B3 domain-containing protein)
- LOC100193310 (uncharacterized LOC100193310)
- LOC100193780 (B3 domain-containing protein)
- LOC100194200 (auxin response factor 8)
- LOC100216848 (uncharacterized LOC100216848)
- LOC100216901 (uncharacterized LOC100216901)
- LOC100272511 (uncharacterized LOC100272511)
- LOC100272565 (putative B3 DNA binding domain family protein)
- LOC100273110 (Putative B3 domain-containing protein)
- LOC100273501 (uncharacterized LOC100273501)
- LOC100273544 (Auxin response factor 2)
- LOC100273773 (B3 domain-containing protein)
- LOC100273875 (uncharacterized LOC100273875)
- LOC100274564 (auxin response factor)
- LOC100274571 (Auxin response factor 10)
- LOC100279769 (uncharacterized LOC100279769)
- LOC100279854 (uncharacterized LOC100279854)
- LOC100280136 (Auxin response factor 16)
- LOC100283112 (uncharacterized LOC100283112)
- LOC100284698 (uncharacterized LOC100284698)
- LOC100284738 (DNA-binding protein RAV1)
- LOC100285977 (uncharacterized LOC100285977)
- LOC100286038 (uncharacterized LOC100286038)
- LOC100304210 (uncharacterized LOC100304210)
- LOC100382023 (uncharacterized LOC100382023)
- LOC100382863 (uncharacterized LOC100382863)
- LOC100383168 (uncharacterized LOC100383168)
- LOC100383196 (uncharacterized LOC100383196)
- LOC100383226 (uncharacterized LOC100383226)
- LOC100383479 (uncharacterized LOC100383479)
- LOC100384045 (uncharacterized LOC100384045)
- LOC100384328 (uncharacterized LOC100384328)
- LOC100384553 (uncharacterized LOC100384553)
- LOC100501773 (B3 domain-containing protein)
- LOC100502387 (Auxin response factor 3)
- LOC100502393 (uncharacterized LOC100502393)
- LOC100502480 (Auxin response factor 18)
- LOC100502511 (B3 domain-containing transcription factor NGA2)
- LOC100857063 (auxin response factor 1)
- LOC103626167 (AP2/ERF and B3 domain-containing protein Os01g0693400)
- LOC103626415 (auxin response factor 19)
- LOC103626605 (auxin response factor 5)
- LOC103628923 (B3 domain-containing protein IDEF1)
- LOC103629639 (auxin response factor 17)
- LOC103630727 (auxin response factor 15)
- LOC103631056 (B3 domain-containing protein Os03g0120900)
- LOC103631075 (B3 domain-containing protein Os06g0107800)
- LOC103635292 (AP2/ERF and B3 domain-containing protein Os05g0549800)
- LOC103636228 (B3 domain-containing protein LFL1)
- LOC103637124 (B3 domain-containing protein Os03g0120900)
- LOC103637592 (putative B3 domain-containing protein Os10g0537100)
- LOC103637942 (auxin response factor 16)
- LOC103639087 (putative B3 domain-containing protein Os10g0537100)
- LOC103640421 (B3 domain-containing protein Os03g0184500)
- LOC103640601 (auxin response factor 25)
- LOC103641851 (auxin response factor 10)
- LOC103641911 (B3 domain-containing protein Os02g0683500)
- LOC103642166 (auxin response factor 11)
- LOC103642222 (auxin response factor 13)
- LOC103642400 (auxin response factor 21)
- LOC103642409 (B3 domain-containing protein Os06g0107800)
- LOC103642549 (putative B3 domain-containing protein Os08g0157700)
- LOC103646035 (B3 domain-containing protein Os02g0683500-like)
- LOC103646418 (auxin response factor 9)
- LOC103653810 (auxin response factor 8)
- LOC103654892 (uncharacterized LOC103654892)
- LOC103655619 (B3 domain-containing protein Os02g0683500)
- LOC103655916 (auxin response factor 15)
- LOC109944078 (B3 domain-containing protein Os07g0563300)
- LOC109944961 (AP2/ERF and B3 domain-containing protein)
- LOC542523 (viviparous 1)
- Zm00001d003011
- Zm00001d006004
- Zm00001d023704
- Zm00001d024354
- Zm00001d035982
- Zm00001d048815

RNA biosynthesis > transcriptional regulation > GRF-GIF transcription factor complex (26):
GRF1, LOC100101536, LOC100101537, LOC100101538, LOC100101539, LOC100101540, LOC100101542, LOC100101543, LOC100101544, LOC100101545, LOC100101546, LOC100125640, LOC100125641, LOC100125642, LOC100125643, LOC100125644, LOC100191470, LOC100282896, LOC100285734, LOC100286247, LOC103627811, Zm00001d005387, Zm00001d006338, Zm00001d014421, Zm00001d042010,
Zm00001d047121

RNA biosynthesis > transcriptional regulation > transcriptional repression (44):
- LOC100278132 (uncharacterized LOC100278132)
- LOC100192847 (uncharacterized LOC100192847)
- LOC100279098 (uncharacterized LOC100279098)
- LOC103634967 (uncharacterized LOC103634967)
- LOC103650622 (transcriptional corepressor SEUSS)
- Zm00001d023799
- LOC100276114 (topless-related2)
- LOC103630561 (uncharacterized LOC103630561)
- LOC100381576 (uncharacterized LOC100381576)
- LOC100383819 (uncharacterized LOC100383819)
- LOC100280226 (uncharacterized LOC100280226)
- Zm00001d029330
- LOC103647984 (transcriptional corepressor SEUSS)
- LOC100217300 (Transcriptional corepressor LEUNIG)
- Zm00001d046856
- LOC100283969 (RNA-binding protein)
- LOC100276485 (Ninja-family protein 7)
- LOC103636411 (ninja-family protein 6-like)
- LOC103629098 (NF-X1-type zinc finger protein NFXL1)
- LOC100285229 (uncharacterized LOC100285229)
- LOC103651359 (uncharacterized LOC103651359)
- LOC100277732 (uncharacterized LOC100277732)
- LOC100277012 (uncharacterized LOC100277012)
- LOC103635319 (uncharacterized LOC103635319)
- LOC100193888 (uncharacterized LOC100193888)
- LOC100280792 (RNA-binding protein)
- LOC100383414 (leunig-related1)
- LOC100383356 (putative transcriptional regulator SLK2)
- LOC103649954 (protein TPR1)
- Zm00001d035534
- LOC100384611 (uncharacterized LOC100384611)
- LOC100383238 (sequence-specific DNA binding transcription factor)
- LOC100501624 (Transcriptional corepressor LEUNIG)
- LOC100278263 (uncharacterized LOC100278263)
- LOC100285175 (uncharacterized LOC100285175)
- LOC100275129 (uncharacterized LOC100275129)
- LOC103634873 (transcriptional corepressor LEUNIG)
- LOC100502315 (uncharacterized LOC100502315)
- LOC103636172 (uncharacterized LOC103636172)
- LOC100279192 (uncharacterized LOC100279192)
- LOC103629990 (NF-X1-type zinc finger protein NFXL1)
- LOC100192929 (Ninja-family protein 1)
- LOC103627005 (uncharacterized LOC103627005)
- LOC103654780 (uncharacterized LOC103654780)

RNA biosynthesis > transcriptional regulation > transcriptional co-activator (BET/GTE) (15):
LOC100383886, LOC103653114, LOC100274451, LOC100284851, LOC100279725, LOC542112, LOC100191869, LOC100274549, Zm00001d039369, LOC103626987, LOC103647016, LOC103634912, LOC103641126, LOC103629004, LOC103654735

RNA biosynthesis > transcriptional regulation > transcriptional co-activator (P15) (3):
- Zm00001d043705
- LOC100286301 (uncharacterized LOC100286301)
- LOC100384655 (uncharacterized LOC100384655)

RNA biosynthesis > transcriptional regulation > transcriptional co-regulator (OFP) (43):
LOC100194263, LOC100194400, LOC100216587, LOC100274098, LOC100274967, LOC100277907, LOC100279468, LOC100280102, LOC100280487, LOC100280525, LOC100280543, LOC100281885, LOC100282022, LOC100284532, LOC100285003, LOC100285077, LOC100285465, LOC100285514, LOC100286030, LOC100286126, LOC100286179, LOC100383186, LOC103628926, LOC103631741, LOC103632393,
LOC103636451, LOC103636549, LOC103637459, LOC103640775, LOC103640776, LOC103642210, LOC103647057, LOC103647058, LOC103649351, LOC103651061, LOC103651236, LOC103654380, LOC107546774, Zm00001d003521, Zm00001d008785, Zm00001d025534, Zm00001d038714, Zm00001d044357

RNA biosynthesis > transcriptional regulation > transcriptional co-regulator (Pirin) (6):
- LOC100193073 (uncharacterized LOC100193073)
- Zm00001d009514
- LOC103639992 (pirin-like protein pseudogene)
- LOC100284285 (pirin-like protein)
- LOC100217274 (Pirin-like protein 2)
- LOC100192968 (Pirin-like protein 2)

RNA biosynthesis > transcriptional regulation > transcriptional co-regulator (Oberon) (6):
- LOC100272719 (uncharacterized LOC100272719)
- LOC100280720 (CONSTANS interacting protein 6)
- LOC100281506 (potyvirus VPg interacting protein)
- LOC103633351 (protein OBERON 3)
- LOC103639433 (protein OBERON 4)
- LOC103649025 (protein TITANIA-like)

RNA biosynthesis > transcriptional regulation > NIN-like  transcription factor superfamily (16):
LOC100191188 LOC100278991 LOC100284670 LOC100285205 LOC100381753 LOC100383982 LOC103631026 LOC103633146 LOC103635017 LOC103646273 LOC103649534 Zm00001d004951 Zm00001d011142 Zm00001d018035 Zm00001d044519 Zm00001d044825

RNA biosynthesis > transcriptional regulation > AP2/ERF  transcription factor superfamily (171):
EREB46, LOC100191919, LOC100192050, LOC100192457, LOC100193057, LOC100193098, LOC100193143, LOC100193301, LOC100193610, LOC100216705, LOC100216971, LOC100217129, LOC100217237, LOC100271892, LOC100272413, LOC100272581, LOC100272603, LOC100273192, LOC100273194, LOC100273875, LOC100274117, LOC100274398, LOC100275504, LOC100277385, LOC100279571,
LOC100279803, LOC100279914, LOC100280414, LOC100280553, LOC100280582, LOC100280718, LOC100280906, LOC100280929, LOC100280932, LOC100280953, LOC100281144, LOC100281151, LOC100281172, LOC100281295, LOC100281323, LOC100281327, LOC100281797, LOC100281843, LOC100282192, LOC100282305, LOC100282307, LOC100283060, LOC100283213, LOC100283357, LOC100283393,
LOC100283619, LOC100284048, LOC100284306, LOC100284738, LOC100285135, LOC100285530, LOC100285687, LOC100285811, LOC100285966, LOC100286032, LOC100286109, LOC100286307, LOC100381947, LOC100383396, LOC100384122, LOC100384337, LOC100384380, LOC100384381, LOC100384463, LOC100384698, LOC100384725, LOC100502174, LOC100502435, LOC100502464, LOC103626167,
LOC103627054, LOC103627057, LOC103627305, LOC103627498, LOC103627501, LOC103627502, LOC103627503, LOC103627544, LOC103628116, LOC103628663, LOC103628665, LOC103629196, LOC103629531, LOC103629778, LOC103630034, LOC103630375, LOC103630419, LOC103630470, LOC103630552, LOC103630553, LOC103631727, LOC103631785, LOC103632136, LOC103632382, LOC103632654,
LOC103633756, LOC103634944, LOC103634995, LOC103635292, LOC103635354, LOC103635944, LOC103635988, LOC103636999, LOC103637641, LOC103637851, LOC103637985, LOC103638017, LOC103638091, LOC103638592, LOC103638685, LOC103638861, LOC103639528, LOC103639531, LOC103641601, LOC103642046, LOC103642141, LOC103642291, LOC103643169, LOC103644933, LOC103645181,
LOC103645487, LOC103646120, LOC103647485, LOC103647769, LOC103647925, LOC103648466, LOC103649554, LOC103650692, LOC103650883, LOC103650960, LOC103651087, LOC103653247, LOC103653830, LOC103653865, LOC103653867, LOC103653868, LOC103654172, LOC103654854, LOC103655274, LOC103655480, LOC109943013, LOC109943041, LOC109943658, LOC109944572, LOC109944961,
LOC118473188, LOC541684, LOC541957, LOC542097, LOC542184, LOC542569, LOC732788, LOC732805, Zm00001d002867, Zm00001d007033, Zm00001d014670, Zm00001d017366, Zm00001d021214, Zm00001d025910, Zm00001d027870, Zm00001d036251, Zm00001d039019, Zm00001d043204, Zm00001d043409, Zm00001d045262, Zm00001d052092

RNA biosynthesis > transcriptional regulation > AHL transcription factor superfamily (36):
LOC100191677, LOC100192715, LOC100192880, LOC100217167, LOC100272943, LOC100273351, LOC100280097, LOC100280601, LOC100282073, LOC100282121, LOC100283344, LOC100283408, LOC100283605, LOC100283776, LOC100284459, LOC100284596, LOC100284796, LOC100284873, LOC100285532, LOC100286078, LOC100286293, LOC100304287, LOC100384452, LOC103627644, LOC103629448,
LOC103632938, LOC103638353, LOC103638777, LOC103641260, LOC103641941, LOC103643159, LOC103646009, LOC103647499, LOC107303347, LOC109946013, Zm00001d042060

RNA biosynthesis > transcriptional regulation > transcription factor (TCX/CPP) (12):
LOC100284254, LOC100282378, LOC100383445, LOC103636625, LOC100217281, LOC100384542, LOC103643707, LOC100304343, LOC100216775, LOC100381595, LOC100284420, LOC103632001
